Organism: Vanilla planifolia
Source: MapMan bin assignment (PLAZA 5.0)

Large subunit alpha (1):
HPP92_028038

Large subunit beta (1):
HPP92_008911

Small subunit sigma (3):
HPP92_015721, HPP92_017775, HPP92_026639

MapMan bin: Vesicle trafficking > post-Golgi trafficking > clathrin coated vesicle (CCV) machinery > AP-2 cargo adaptor complex
Identifier: 22.3.1.3
Parent bin: Vesicle trafficking > post-Golgi trafficking > clathrin coated vesicle (CCV) machinery
Child terms with annotated genes: Vesicle trafficking > post-Golgi trafficking > clathrin coated vesicle (CCV) machinery > AP-2 cargo adaptor complex > large subunit alpha (AP2A) (1); Vesicle trafficking > post-Golgi trafficking > clathrin coated vesicle (CCV) machinery > AP-2 cargo adaptor complex > large subunit beta (AP1/2B) (1); Vesicle trafficking > post-Golgi trafficking > clathrin coated vesicle (CCV) machinery > AP-2 cargo adaptor complex > small subunit sigma (AP2S) (3)
